KEGG_PYRROLINE-5-CARBOXYLATE_REDUCTASE
Populus trichocarpa, PlantGSEA

pyrroline-5-carboxylate reductase

Genes (1):
Potri.006G042600
